Fatty acid beta-oxidation in Lynx canadensis

Class: Lipid metabolism. Proteins placed by automatic annotation (unreviewed entries).

Member: carnitine O-palmitoyltransferase (EC 2.3.1.21). Genes: CPT1B (A0A667G3T2), CPT1A (A0A667HRU7)
  (R)-carnitine + hexadecanoyl-CoA = O-hexadecanoyl-(R)-carnitine + CoA [RHEA:12661]
Member: carnitine O-palmitoyltransferase (EC 2.3.1.21); carnitine O-octanoyltransferase (EC 2.3.1.137). Genes: CPT2 (A0A667INH5)
  (R)-carnitine + hexadecanoyl-CoA = O-hexadecanoyl-(R)-carnitine + CoA [RHEA:12661]
  octanoyl-CoA + (R)-carnitine = O-octanoyl-(R)-carnitine + CoA [RHEA:17177]
  4,8-dimethylnonanoyl-CoA + (R)-carnitine = O-4,8-dimethylnonanoyl-(R)-carnitine + CoA [RHEA:44860]
  tetradecanoyl-CoA + (R)-carnitine = O-tetradecanoyl-(R)-carnitine + CoA [RHEA:44832]
  decanoyl-CoA + (R)-carnitine = O-decanoyl-(R)-carnitine + CoA [RHEA:44828]
  (R)-carnitine + octadecanoyl-CoA = O-octadecanoyl-(R)-carnitine + CoA [RHEA:44840]
  dodecanoyl-CoA + (R)-carnitine = O-dodecanoyl-R-carnitine + CoA [RHEA:40279]
  (R)-carnitine + (9Z)-octadecenoyl-CoA = O-(9Z)-octadecenoyl-(R)-carnitine + CoA [RHEA:44856]
  eicosanoyl-CoA + (R)-carnitine = O-eicosanoyl-(R)-carnitine + CoA [RHEA:44844]
  (9Z)-tetradecenoyl-CoA + (R)-carnitine = O-(9Z)-tetradecenoyl-(R)-carnitine + CoA [RHEA:44848]
  (5Z)-tetradecenoyl-CoA + (R)-carnitine = O-(5Z)-tetradecenoyl-(R)-carnitine + CoA [RHEA:44852]
Member: enoyl-CoA hydratase (EC 4.2.1.17); long-chain-3-hydroxyacyl-CoA dehydrogenase (EC 1.1.1.211). Genes: HADHA (A0A667G3I3)
  a (3S)-3-hydroxyacyl-CoA = a (2E)-enoyl-CoA + H2O [RHEA:16105]
  a 4-saturated-(3S)-3-hydroxyacyl-CoA = a (3E)-enoyl-CoA + H2O [RHEA:20724]
  (3S)-hydroxyhexadecanoyl-CoA + NAD(+) = 3-oxohexadecanoyl-CoA + NADH + H(+) [RHEA:31159]
  (3S)-hydroxydecanoyl-CoA + NAD(+) = 3-oxodecanoyl-CoA + NADH + H(+) [RHEA:31187]
  (3S)-hydroxyhexadecanoyl-CoA = (2E)-hexadecenoyl-CoA + H2O [RHEA:31163]
  (3S)-hydroxyoctanoyl-CoA + NAD(+) = 3-oxooctanoyl-CoA + NADH + H(+) [RHEA:31195]
  (3S)-3-hydroxydodecanoyl-CoA + NAD(+) = 3-oxododecanoyl-CoA + NADH + H(+) [RHEA:31179]
  (3S)-hydroxytetradecanoyl-CoA + NAD(+) = 3-oxotetradecanoyl-CoA + NADH + H(+) [RHEA:31167]
  (3S)-hydroxyoctanoyl-CoA = (2E)-octenoyl-CoA + H2O [RHEA:31199]
  (3S)-3-hydroxydodecanoyl-CoA = (2E)-dodecenoyl-CoA + H2O [RHEA:31075]
  a long-chain (3S)-3-hydroxy fatty acyl-CoA + NAD(+) = a long-chain 3-oxo-fatty acyl-CoA + NADH + H(+) [RHEA:52656]
  1'-[1,2-di-(9Z,12Z-octadecadienoyl)-sn-glycero-3-phospho]-3'-[1-(9Z,12Z-octadecadienoyl)-sn-glycero-3-phospho]-glycerol + (9Z,12Z)-octadecadienoyl-CoA = 1',3'-bis-[1,2-di-(9Z,12Z-octadecadienoyl)-sn-glycero-3-phospho]-glycerol + CoA [RHEA:43672]
  1'-[1,2-di-(9Z,12Z-octadecadienoyl)-sn-glycero-3-phospho]-3'-[1-(9Z,12Z-octadecadienoyl)-sn-glycero-3-phospho]-glycerol + (9Z)-octadecenoyl-CoA = 1'-[1,2-di-(9Z,12Z-octadecadienoyl)-sn-glycero-3-phospho]-3'-[1-(9Z,12Z-octadecadienoyl)-2-(9Z-octadecenoyl)-sn-glycero-3-phospho]-glycerol + CoA [RHEA:43676]
  1'-[1,2-di-(9Z,12Z-octadecadienoyl)-sn-glycero-3-phospho]-3'-[1-(9Z,12Z-octadecadienoyl)-sn-glycero-3-phospho]-glycerol + hexadecanoyl-CoA = 1'-[1,2-di-(9Z,12Z-octadecadienoyl)-sn-glycero-3-phospho]-3'-[1-(9Z,12Z-octadecadienoyl)-2-hexadecanoyl-sn-glycero-3-phospho]-glycerol + CoA [RHEA:43680]
Member: carnitine O-octanoyltransferase (EC 2.3.1.137). Genes: CROT (A0A667G0Z3)
  octanoyl-CoA + (R)-carnitine = O-octanoyl-(R)-carnitine + CoA [RHEA:17177]
  4,8-dimethylnonanoyl-CoA + (R)-carnitine = O-4,8-dimethylnonanoyl-(R)-carnitine + CoA [RHEA:44860]
Member: palmitoyl-protein hydrolase (EC 3.1.2.22). Genes: CPT1C (A0A667HVK0)
  S-hexadecanoyl-L-cysteinyl-[protein] + H2O = L-cysteinyl-[protein] + hexadecanoate + H(+) [RHEA:19233]
Member: 3-hydroxyacyl-CoA dehydrogenase (EC 1.1.1.35); enoyl-CoA hydratase (EC 4.2.1.17); Delta(3)-Delta(2)-enoyl-CoA isomerase (EC 5.3.3.8). Genes: EHHADH (A0A667HH53)
  a (3S)-3-hydroxyacyl-CoA + NAD(+) = a 3-oxoacyl-CoA + NADH + H(+) [RHEA:22432]
  a 4-saturated-(3S)-3-hydroxyacyl-CoA = a (3E)-enoyl-CoA + H2O [RHEA:20724]
  a (3E)-enoyl-CoA = a 4-saturated (2E)-enoyl-CoA [RHEA:45228]
  a (3Z)-enoyl-CoA = a 4-saturated (2E)-enoyl-CoA [RHEA:45900]
  (3S)-hydroxyhexadecanoyl-CoA + NAD(+) = 3-oxohexadecanoyl-CoA + NADH + H(+) [RHEA:31159]
  (3S)-hydroxyhexanoyl-CoA = (2E)-hexenoyl-CoA + H2O [RHEA:30547]
  (3S)-hydroxydecanoyl-CoA = (2E)-decenoyl-CoA + H2O [RHEA:31191]
  (3S)-hydroxydecanoyl-CoA + NAD(+) = 3-oxodecanoyl-CoA + NADH + H(+) [RHEA:31187]
  (3E)-decenoyl-CoA = (2E)-decenoyl-CoA [RHEA:45752]
  (3E)-hexenoyl-CoA = (2E)-hexenoyl-CoA [RHEA:45736]
  (3S)-hydroxyhexadecanoyl-CoA = (2E)-hexadecenoyl-CoA + H2O [RHEA:31163]
  (3E,5Z)-tetradecadienoyl-CoA = (2E,5Z)-tetradecadienoyl-CoA [RHEA:47464]
  (3E,5Z)-octadienoyl-CoA = (2E,5Z)-octadienoyl-CoA [RHEA:49932]
  (3Z)-hexenoyl-CoA = (2E)-hexenoyl-CoA [RHEA:45748]
  (2S,3S)-3-hydroxy-2-methylbutanoyl-CoA = (2E)-2-methylbut-2-enoyl-CoA + H2O [RHEA:31119]
  (3S)-hydroxyhexadecanedioyl-CoA + NAD(+) = 3-oxohexadecanedioyl-CoA + NADH + H(+) [RHEA:40267]
  (2E)-hexadecenedioyl-CoA + H2O = (3S)-hydroxyhexadecanedioyl-CoA [RHEA:40259]
Member: enoyl-CoA hydratase 2 (EC 4.2.1.119); (3R)-hydroxyacyl-CoA dehydrogenase (EC 1.1.1.n12); 3alpha,7alpha,12alpha-trihydroxy-5beta-cholest-24-enoyl-CoA hydratase (EC 4.2.1.107). Genes: HSD17B4 (A0A667GD32)
  a (3R)-3-hydroxyacyl-CoA = a (2E)-enoyl-CoA + H2O [RHEA:26526]
  a (3R)-3-hydroxyacyl-CoA + NAD(+) = a 3-oxoacyl-CoA + NADH + H(+) [RHEA:32711]
  (3R)-hydroxyoctanoyl-CoA + NAD(+) = 3-oxooctanoyl-CoA + NADH + H(+) [RHEA:40191]
  (3R)-hydroxyhexadecanoyl-CoA + NAD(+) = 3-oxohexadecanoyl-CoA + NADH + H(+) [RHEA:40243]
  (3R)-3-hydroxydecanoyl-CoA = (2E)-decenoyl-CoA + H2O [RHEA:45992]
  (2E)-octenoyl-CoA + H2O = (3R)-hydroxyoctanoyl-CoA [RHEA:40187]
  (3R)-hydroxyhexadecanoyl-CoA = (2E)-hexadecenoyl-CoA + H2O [RHEA:39159]
  (2E)-hexadecenedioyl-CoA + H2O = (3R)-hydroxyhexadecanedioyl-CoA [RHEA:40255]
  (24R,25R)-3alpha,7alpha,12alpha,24-tetrahydroxy-5beta-cholestan-26-oyl-CoA + NAD(+) = 3alpha,7alpha,12alpha-trihydroxy-24-oxo-5beta-cholestan-26-oyl-CoA + NADH + H(+) [RHEA:47088]
  (24R,25R)-3alpha,7alpha,12alpha,24-tetrahydroxy-5beta-cholestan-26-oyl-CoA = (24E)-3alpha,7alpha,12alpha-trihydroxy-5beta-cholest-24-en-26-oyl-CoA + H2O [RHEA:18933]
  (3R)-3-hydroxydecanoyl-CoA + NAD(+) = 3-oxodecanoyl-CoA + NADH + H(+) [RHEA:45832]
  (3R)-hydroxyhexadecanedioyl-CoA + NAD(+) = 3-oxohexadecanedioyl-CoA + NADH + H(+) [RHEA:40263]
Member: enoyl-CoA hydratase 2 (EC 4.2.1.119); (3R)-hydroxyacyl-CoA dehydrogenase (EC 1.1.1.n12); 3alpha,7alpha,12alpha-trihydroxy-5beta-cholest-24-enoyl-CoA hydratase (EC 4.2.1.107). Genes: HSD17B4 (A0A667GFG4)
  a (3R)-3-hydroxyacyl-CoA = a (2E)-enoyl-CoA + H2O [RHEA:26526]
  a (3R)-3-hydroxyacyl-CoA + NAD(+) = a 3-oxoacyl-CoA + NADH + H(+) [RHEA:32711]
  (3R)-hydroxyoctanoyl-CoA + NAD(+) = 3-oxooctanoyl-CoA + NADH + H(+) [RHEA:40191]
  (3R)-hydroxyhexadecanedioyl-CoA + NAD(+) = 3-oxohexadecanedioyl-CoA + NADH + H(+) [RHEA:40263]
  (24R,25R)-3alpha,7alpha,12alpha,24-tetrahydroxy-5beta-cholestan-26-oyl-CoA = (24E)-3alpha,7alpha,12alpha-trihydroxy-5beta-cholest-24-en-26-oyl-CoA + H2O [RHEA:18933]
  (3R)-3-hydroxydecanoyl-CoA = (2E)-decenoyl-CoA + H2O [RHEA:45992]
  (2E)-hexadecenedioyl-CoA + H2O = (3R)-hydroxyhexadecanedioyl-CoA [RHEA:40255]
  (24R,25R)-3alpha,7alpha,12alpha,24-tetrahydroxy-5beta-cholestan-26-oyl-CoA + NAD(+) = 3alpha,7alpha,12alpha-trihydroxy-24-oxo-5beta-cholestan-26-oyl-CoA + NADH + H(+) [RHEA:47088]
  (3R)-hydroxyhexadecanoyl-CoA = (2E)-hexadecenoyl-CoA + H2O [RHEA:39159]
  (3R)-3-hydroxydecanoyl-CoA + NAD(+) = 3-oxodecanoyl-CoA + NADH + H(+) [RHEA:45832]
  (2E)-octenoyl-CoA + H2O = (3R)-hydroxyoctanoyl-CoA [RHEA:40187]
  (3R)-hydroxyhexadecanoyl-CoA + NAD(+) = 3-oxohexadecanoyl-CoA + NADH + H(+) [RHEA:40243]
Member: enoyl-CoA hydratase 2 (EC 4.2.1.119); (3R)-hydroxyacyl-CoA dehydrogenase (EC 1.1.1.n12); 3alpha,7alpha,12alpha-trihydroxy-5beta-cholest-24-enoyl-CoA hydratase (EC 4.2.1.107). Genes: HSD17B4 (A0A667FYM4)
  a (3R)-3-hydroxyacyl-CoA = a (2E)-enoyl-CoA + H2O [RHEA:26526]
  a (3R)-3-hydroxyacyl-CoA + NAD(+) = a 3-oxoacyl-CoA + NADH + H(+) [RHEA:32711]
  (3R)-hydroxyhexadecanoyl-CoA + NAD(+) = 3-oxohexadecanoyl-CoA + NADH + H(+) [RHEA:40243]
  (3R)-hydroxyhexadecanedioyl-CoA + NAD(+) = 3-oxohexadecanedioyl-CoA + NADH + H(+) [RHEA:40263]
  (24R,25R)-3alpha,7alpha,12alpha,24-tetrahydroxy-5beta-cholestan-26-oyl-CoA = (24E)-3alpha,7alpha,12alpha-trihydroxy-5beta-cholest-24-en-26-oyl-CoA + H2O [RHEA:18933]
  (3R)-hydroxyoctanoyl-CoA + NAD(+) = 3-oxooctanoyl-CoA + NADH + H(+) [RHEA:40191]
  (3R)-3-hydroxydecanoyl-CoA = (2E)-decenoyl-CoA + H2O [RHEA:45992]
  (2E)-hexadecenedioyl-CoA + H2O = (3R)-hydroxyhexadecanedioyl-CoA [RHEA:40255]
  (3R)-3-hydroxydecanoyl-CoA + NAD(+) = 3-oxodecanoyl-CoA + NADH + H(+) [RHEA:45832]
  (3R)-hydroxyhexadecanoyl-CoA = (2E)-hexadecenoyl-CoA + H2O [RHEA:39159]
  (2E)-octenoyl-CoA + H2O = (3R)-hydroxyoctanoyl-CoA [RHEA:40187]
  (24R,25R)-3alpha,7alpha,12alpha,24-tetrahydroxy-5beta-cholestan-26-oyl-CoA + NAD(+) = 3alpha,7alpha,12alpha-trihydroxy-24-oxo-5beta-cholestan-26-oyl-CoA + NADH + H(+) [RHEA:47088]
Member. Genes: CROT (A0A667FH57)
  4,8-dimethylnonanoyl-CoA + (R)-carnitine = O-4,8-dimethylnonanoyl-(R)-carnitine + CoA [RHEA:44860]
Member. Genes: ECH1 (A0A667HVM2)
  (3E,5Z)-octadienoyl-CoA = (2E,4E)-octadienoyl-CoA [RHEA:45244]
  (3E,5Z,8Z,11Z,14Z)-eicosapentaenoyl-CoA = (2E,4E,8Z,11Z,14Z)-eicosapentaenoyl-CoA [RHEA:45224]
